Phosphatidylinositol phosphate biosynthesis in Couchioplanes caeruleus subsp. caeruleus

Class: Phospholipid metabolism. Proteins placed by automatic annotation (unreviewed entries).

Member. Genes: BG844_14620 (A0A1K0FL04)
  a CDP-1,2-diacyl-sn-glycerol + 1D-myo-inositol 3-phosphate = a 1,2-diacyl-sn-glycero-3-phospho-(1D-myo-inositol-3-phosphate) + CMP + H(+) [RHEA:60504]
  1,2-di-(9Z-octadecenoyl)-sn-glycero-3-cytidine-5'-diphosphate + 1D-myo-inositol 3-phosphate = 1,2-di-(9Z-octadecenoyl)-sn-glycero-3-phospho-(1D-myo-inositol-3-phosphate) + CMP + H(+) [RHEA:61216]
